Chorismate biosynthesis in Acinetobacter populi

Class: Metabolic intermediate biosynthesis. Proteins placed by automatic annotation (unreviewed entries).

Sub-pathway: chorismate from D-erythrose 4-phosphate and phosphoenolpyruvate
Step 1 of 7: 3-deoxy-7-phosphoheptulonate synthase (EC 2.5.1.54). Genes: CAP51_09645 (A0A1Z9YXL8), CAP51_10145 (A0A1Z9YXV2)
  D-erythrose 4-phosphate + phosphoenolpyruvate + H2O = 7-phospho-2-dehydro-3-deoxy-D-arabino-heptonate + phosphate [RHEA:14717]
Step 2 of 7: 3-dehydroquinate synthase (EC 4.2.3.4). Genes: aroB (CAP51_11615, A0A1Z9YWH0)
  7-phospho-2-dehydro-3-deoxy-D-arabino-heptonate = 3-dehydroquinate + phosphate [RHEA:21968]
Step 3 of 7: 3-dehydroquinate dehydratase (EC 4.2.1.10). Genes: aroD (CAP51_15480, A0A1Z9YV26), aroQ (CAP51_07345, A0A1Z9YZB9)
  3-dehydroquinate = 3-dehydroshikimate + H2O [RHEA:21096]
Step 4 of 7: shikimate dehydrogenase (NADP(+)) (EC 1.1.1.25). Genes: aroE (CAP51_16400, A0A1Z9YUD9)
  shikimate + NADP(+) = 3-dehydroshikimate + NADPH + H(+) [RHEA:17737]
Step 5 of 7: shikimate kinase (EC 2.7.1.71). Genes: aroK (CAP51_11620, A0A1Z9YWH5)
  shikimate + ATP = 3-phosphoshikimate + ADP + H(+) [RHEA:13121]
Step 6 of 7: 3-phosphoshikimate 1-carboxyvinyltransferase (EC 2.5.1.19). Genes: aroA (CAP51_10320, A0A1Z9YXY8)
  3-phosphoshikimate + phosphoenolpyruvate = 5-O-(1-carboxyvinyl)-3-phosphoshikimate + phosphate [RHEA:21256]
Step 7 of 7: chorismate synthase (EC 4.2.3.5). Genes: aroC (CAP51_07515, A0A1Z9YZI0)
  5-O-(1-carboxyvinyl)-3-phosphoshikimate = chorismate + phosphate [RHEA:21020]
